MapMan bin: Amino acid metabolism > degradation > arginine > urease accessory protein activities > ureD-type urease accessory protein
Species: Arabidopsis thaliana
Database: MapMan bin assignment (Mercator4 X4, Ensembl Plants 39)
Identifier: 4.2.1.3.1
Parent bin: Amino acid metabolism > degradation > arginine > urease accessory protein activities

Genes assigned to this bin (1):
- URED (urease accessory protein D)
